L-threonine biosynthesis in Phytopseudomonas punonensis

Class: Amino-acid biosynthesis. Proteins placed by automatic annotation (unreviewed entries).

Sub-pathway: L-threonine from L-aspartate
Step 1 of 5: aspartate kinase (EC 2.7.2.4). Genes: SAMN05216288_2228 (A0A1M7CS80)
  L-aspartate + ATP = 4-phospho-L-aspartate + ADP [RHEA:23776]
Step 2 of 5: aspartate-semialdehyde dehydrogenase (EC 1.2.1.11). Genes: asd (SAMN05216288_2299, A0A1M7CZI1)
  L-aspartate 4-semialdehyde + phosphate + NADP(+) = 4-phospho-L-aspartate + NADPH + H(+) [RHEA:24284]
Step 3 of 5: homoserine dehydrogenase (EC 1.1.1.3). Genes: SAMN05216288_3946 (A0A1M7K4F1)
  L-homoserine + NAD(+) = L-aspartate 4-semialdehyde + NADH + H(+) [RHEA:15757]
Step 4 of 5: homoserine kinase (EC 2.7.1.39). Genes: thrB (SAMN05216288_1785, A0A1M7A5T6)
  L-homoserine + ATP = O-phospho-L-homoserine + ADP + H(+) [RHEA:13985]
Step 5 of 5: threonine synthase (EC 4.2.3.1). Genes: SAMN05216288_3947 (A0A1M7K4A8)
  O-phospho-L-homoserine + H2O = L-threonine + phosphate [RHEA:10840]
